Bradi1g34470 targets
Brachypodium distachyon, PlantRegMap

Method: promoter scan with the factor's binding motif, no further support

Genes with the motif in their promoter (977):
Bradi4g45320, Bradi5g21930, Bradi2g27830, Bradi1g53960, Bradi4g25940, Bradi1g71350, Bradi4g08235, Bradi1g76703, Bradi5g00965, Bradi5g01160, Bradi3g16187, Bradi3g33950, Bradi4g06880, Bradi3g03160, Bradi1g52716, Bradi3g10380, Bradi1g60345, Bradi4g40300, Bradi2g27075, Bradi1g57087, Bradi4g23050, Bradi5g22940, Bradi4g37188, Bradi5g00560, Bradi1g52990,
Bradi1g30270, Bradi1g49620, Bradi3g50570, Bradi2g08641, Bradi4g37830, Bradi1g04370, Bradi5g07170, Bradi1g47223, Bradi4g43960, Bradi2g14567, Bradi3g13190, Bradi2g57270, Bradi2g01690, Bradi2g23373, Bradi3g07520, Bradi1g62210, Bradi3g37967, Bradi1g33380, Bradi3g52380, Bradi3g38640, Bradi1g68710, Bradi2g27260, Bradi2g33429, Bradi1g51370, Bradi3g45370,
Bradi5g02214, Bradi1g25150, Bradi1g49172, Bradi1g55540, Bradi1g54710, Bradi3g18552, Bradi1g15270, Bradi2g23187, Bradi5g03030, Bradi1g43010, Bradi2g21060, Bradi1g42800, Bradi3g45535, Bradi5g22611, Bradi2g09561, Bradi5g22466, Bradi4g11892, Bradi2g43797, Bradi3g34040, Bradi1g19270, Bradi1g61986, Bradi3g17750, Bradi5g17100, Bradi2g26746, Bradi5g15248,
Bradi3g10260, Bradi1g52285, Bradi3g43570, Bradi1g28974, Bradi2g37470, Bradi3g08882, Bradi2g02615, Bradi3g40590, Bradi4g25880, Bradi2g14580, Bradi3g48670, Bradi3g09850, Bradi2g27822, Bradi5g08520, Bradi3g28681, Bradi4g36137, Bradi4g31517, Bradi1g76860, Bradi2g21460, Bradi2g14470, Bradi2g33011, Bradi1g10390, Bradi4g05450, Bradi2g10340, Bradi1g58950,
Bradi5g08510, Bradi4g33155, Bradi5g03270, Bradi2g18491, Bradi2g15890, Bradi3g09736, Bradi2g62150, Bradi1g62050, Bradi3g02270, Bradi5g18520, Bradi1g68550, Bradi5g00710, Bradi1g02170, Bradi1g06867, Bradi3g50377, Bradi2g31490, Bradi2g18260, Bradi3g08390, Bradi1g27027, Bradi1g70067, Bradi3g27570, Bradi5g08327, Bradi4g36122, Bradi4g01810, Bradi2g13193,
Bradi4g22620, Bradi5g09762, Bradi4g39887, Bradi3g48301, Bradi5g14693, Bradi3g51151, Bradi4g24887, Bradi2g53310, Bradi3g44310, Bradi5g20197, Bradi1g14181, Bradi1g52670, Bradi5g18630, Bradi4g01766, Bradi2g36620, Bradi3g54090, Bradi1g12480, Bradi1g38700, Bradi2g02730, Bradi2g58690, Bradi5g17630, Bradi1g13352, Bradi4g25417, Bradi5g24560, Bradi1g49770,
Bradi3g16820, Bradi3g08362, Bradi5g03802, Bradi3g17232, Bradi1g10330, Bradi1g30400, Bradi3g35170, Bradi3g28937, Bradi2g60395, Bradi2g40740, Bradi1g47618, Bradi1g20995, Bradi1g11200, Bradi2g34040, Bradi4g33910, Bradi2g44785, Bradi1g24667, Bradi1g67360, Bradi4g21155, Bradi5g13940, Bradi4g09788, Bradi2g60892, Bradi1g61340, Bradi3g37700, Bradi2g43600,
Bradi4g27376, Bradi3g42025, Bradi3g32010, Bradi3g36830, Bradi3g35870, Bradi2g31130, Bradi3g55030, Bradi3g05012, Bradi2g18640, Bradi5g23760, Bradi3g22190, Bradi2g18020, Bradi4g35930, Bradi5g11261, Bradi1g29520, Bradi2g62532, Bradi5g25360, Bradi3g08570, Bradi2g18540, Bradi4g35600, Bradi1g26393, Bradi2g16180, Bradi3g15350, Bradi1g55580, Bradi5g20422,
Bradi4g06051, Bradi5g01286, Bradi3g39575, Bradi2g08110, Bradi5g18331, Bradi2g27060, Bradi2g36960, Bradi4g16630, Bradi4g34760, Bradi1g72800, Bradi1g05811, Bradi3g60658, Bradi4g25740, Bradi5g26640, Bradi1g45097, Bradi3g56070, Bradi1g56264, Bradi4g07017, Bradi1g41993, Bradi1g13127, Bradi3g33880, Bradi3g34195, Bradi2g59770, Bradi1g56416, Bradi2g01102,
Bradi1g69870, Bradi5g13860, Bradi1g34010, Bradi4g41110, Bradi3g55912, Bradi2g22902, Bradi3g29710, Bradi3g39270, Bradi2g02400, Bradi1g44665, Bradi1g77850, Bradi4g11055, Bradi3g20180, Bradi3g01783, Bradi4g20868, Bradi5g08235, Bradi5g18324, Bradi1g12320, Bradi1g36840, Bradi1g67880, Bradi3g43020, Bradi3g53885, Bradi2g10675, Bradi5g25506, Bradi5g17527,
Bradi2g47330, Bradi1g76298, Bradi1g65780, Bradi4g34000, Bradi3g00880, Bradi3g20020, Bradi2g49700, Bradi1g33485, Bradi4g09417, Bradi1g57635, Bradi4g23795, Bradi2g05670, Bradi1g02010, Bradi3g07721, Bradi3g00507, Bradi2g21900, Bradi2g39760, Bradi3g55740, Bradi2g11900, Bradi4g05670, Bradi2g26795, Bradi1g49477, Bradi3g28120, Bradi2g57740, Bradi2g08230,
Bradi1g09800, Bradi2g34250, Bradi5g17126, Bradi5g22435, Bradi2g35660, Bradi2g43961, Bradi1g33300, Bradi4g45166, Bradi5g12655, Bradi5g20510, Bradi3g54587, Bradi2g16175, Bradi3g58660, Bradi3g48150, Bradi4g37550, Bradi3g57520, Bradi1g01310, Bradi3g01220, Bradi1g55007, Bradi2g49120, Bradi4g12950, Bradi2g25372, Bradi1g33165, Bradi4g44077, Bradi1g78530,
Bradi3g43285, Bradi1g75440, Bradi3g17815, Bradi5g12303, Bradi2g39985, Bradi1g28200, Bradi1g24195, Bradi5g03516, Bradi2g50750, Bradi1g50950, Bradi4g41973, Bradi2g52826, Bradi3g21230, Bradi4g26270, Bradi3g28150, Bradi4g32430, Bradi4g37620, Bradi2g07590, Bradi2g21918, Bradi1g17538, Bradi2g14621, Bradi1g00284, Bradi1g31280, Bradi4g18363, Bradi3g34628,
Bradi5g17510, Bradi1g26800, Bradi1g00760, Bradi3g56600, Bradi1g54730, Bradi1g77520, Bradi5g03217, Bradi3g45365, Bradi4g21040, Bradi3g39580, Bradi1g04270, Bradi3g51354, Bradi3g20860, Bradi5g14015, Bradi5g18939, Bradi3g43696, Bradi1g42876, Bradi1g47465, Bradi3g33930, Bradi5g03720, Bradi5g21820, Bradi2g21142, Bradi5g18767, Bradi2g09620, Bradi3g35855,
Bradi1g21800, Bradi1g49290, Bradi1g50580, Bradi2g22840, Bradi1g16355, Bradi1g37660, Bradi5g01872, Bradi4g09656, Bradi5g14367, Bradi2g38256, Bradi1g59740, Bradi4g09340, Bradi3g21310, Bradi1g22590, Bradi1g64232, Bradi3g06230, Bradi3g00540, Bradi2g24410, Bradi3g14888, Bradi4g12240, Bradi5g21560, Bradi1g13807, Bradi1g14080, Bradi5g02430, Bradi1g67393,
Bradi3g30595, Bradi3g44733, Bradi2g26640, Bradi2g03687, Bradi3g20926, Bradi1g30260, Bradi3g31820, Bradi5g12520, Bradi3g29854, Bradi2g27087, Bradi4g44667, Bradi1g08130, Bradi2g21380, Bradi1g58857, Bradi1g12325, Bradi2g47660, Bradi3g38010, Bradi2g56021, Bradi5g09340, Bradi3g09955, Bradi4g01100, Bradi3g28130, Bradi1g69571, Bradi5g26170, Bradi2g60400,
Bradi1g11357, Bradi2g36564, Bradi4g24666, Bradi2g26115, Bradi1g54450, Bradi4g01075, Bradi2g39750, Bradi1g07700, Bradi3g49286, Bradi3g09960, Bradi1g29340, Bradi4g18383, Bradi1g03660, Bradi2g26756, Bradi3g13501, Bradi1g25990, Bradi3g48710, Bradi1g26515, Bradi1g46523, Bradi2g62067, Bradi1g48375, Bradi3g57360, Bradi1g29970, Bradi2g33030, Bradi1g57100,
Bradi2g44820, Bradi1g46970, Bradi5g17400, Bradi1g75790, Bradi1g07680, Bradi1g64290, Bradi1g30390, Bradi1g61973, Bradi1g35090, Bradi3g48840, Bradi3g31120, Bradi1g06861, Bradi4g03905, Bradi1g10500, Bradi1g08357, Bradi2g51440, Bradi2g39440, Bradi3g49740, Bradi2g01643, Bradi4g37070, Bradi5g01574, Bradi2g01810, Bradi4g14247, Bradi4g12151, Bradi1g21820,
Bradi4g10060, Bradi1g02056, Bradi3g10058, Bradi2g52987, Bradi4g39994, Bradi4g14627, Bradi4g01440, Bradi3g02122, Bradi2g07790, Bradi3g60810, Bradi3g07820, Bradi1g13620, Bradi2g47700, Bradi3g38040, Bradi1g60672, Bradi3g22930, Bradi3g49720, Bradi5g21780, Bradi2g24380, Bradi2g13137, Bradi1g70008, Bradi4g42385, Bradi1g36350, Bradi4g31417, Bradi1g56725,
Bradi4g24280, Bradi2g04197, Bradi1g75940, Bradi3g15940, Bradi2g51040, Bradi1g75607, Bradi5g11750, Bradi2g08080, Bradi2g57020, Bradi2g17220, Bradi1g29500, Bradi3g00590, Bradi5g11780, Bradi2g50515, Bradi2g26090, Bradi3g51420, Bradi1g32070, Bradi3g34610, Bradi2g37120, Bradi1g49306, Bradi1g00517, Bradi1g22175, Bradi1g42737, Bradi3g20580, Bradi2g46340,
Bradi3g37047, Bradi2g54620, Bradi3g15970, Bradi3g42030, Bradi4g10560, Bradi5g00550, Bradi1g13730, Bradi1g45230, Bradi5g21830, Bradi4g35840, Bradi4g17396, Bradi3g12520, Bradi2g11761, Bradi1g38720, Bradi1g01830, Bradi4g42600, Bradi1g11710, Bradi1g36965, Bradi2g09480, Bradi5g09610, Bradi2g47620, Bradi2g09960, Bradi4g26670, Bradi1g20350, Bradi1g74900,
Bradi5g18920, Bradi1g54060, Bradi1g24467, Bradi2g10472, Bradi5g00860, Bradi2g21180, Bradi1g27150, Bradi2g41685, Bradi2g00403, Bradi2g25017, Bradi5g24231, Bradi1g31980, Bradi2g37450, Bradi4g33740, Bradi1g09300, Bradi1g48305, Bradi2g43200, Bradi4g27988, Bradi2g47530, Bradi4g02293, Bradi5g17123, Bradi4g08210, Bradi1g63610, Bradi5g24640, Bradi3g54770,
Bradi1g14855, Bradi3g41680, Bradi1g63175, Bradi1g34707, Bradi2g19400, Bradi3g53940, Bradi2g08860, Bradi4g39150, Bradi3g28470, Bradi1g55770, Bradi4g38540, Bradi3g60640, Bradi1g10370, Bradi2g61220, Bradi4g27280, Bradi4g37110, Bradi1g23090, Bradi4g29740, Bradi2g18690, Bradi2g31937, Bradi2g27172, Bradi2g61474, Bradi4g35977, Bradi2g53045, Bradi4g00590,
Bradi1g27010, Bradi4g02440, Bradi4g41857, Bradi2g43100, Bradi3g48010, Bradi3g45490, Bradi2g51770, Bradi4g30450, Bradi5g27077, Bradi1g36530, Bradi2g18449, Bradi1g44930, Bradi1g46505, Bradi3g53775, Bradi1g04650, Bradi3g05050, Bradi5g22560, Bradi2g10400, Bradi1g37360, Bradi4g22451, Bradi1g46360, Bradi2g62098, Bradi1g59430, Bradi4g20564, Bradi3g27381,
Bradi4g39535, Bradi3g01201, Bradi1g75730, Bradi5g20150, Bradi2g58820, Bradi2g35554, Bradi2g50526, Bradi3g11390, Bradi1g09830, Bradi3g09150, Bradi2g39770, Bradi2g35578, Bradi4g05909, Bradi1g57770, Bradi3g14928, Bradi1g12090, Bradi4g36000, Bradi2g00740, Bradi1g03040, Bradi2g09391, Bradi3g07506, Bradi4g12733, Bradi2g05865, Bradi2g26710, Bradi4g06850,
Bradi5g17947, Bradi2g12100, Bradi1g13170, Bradi4g38855, Bradi2g31640, Bradi1g66436, Bradi3g22370, Bradi2g52101, Bradi4g15183, Bradi3g19545, Bradi2g02410, Bradi1g11780, Bradi3g41340, Bradi3g03886, Bradi1g77637, Bradi1g02220, Bradi2g21115, Bradi4g20930, Bradi1g66266, Bradi3g58290, Bradi1g39247, Bradi2g59086, Bradi4g26450, Bradi1g31187, Bradi4g27840,
Bradi3g48960, Bradi3g56440, Bradi2g50520, Bradi1g30690, Bradi2g13236, Bradi1g68607, Bradi1g63071, Bradi3g17077, Bradi1g23630, Bradi4g15450, Bradi2g10861, Bradi3g52420, Bradi5g15845, Bradi1g10990, Bradi5g02210, Bradi3g54080, Bradi5g07290, Bradi2g18980, Bradi1g13971, Bradi1g28571, Bradi1g38889, Bradi4g03690, Bradi3g08220, Bradi3g39950, Bradi1g77900,
Bradi1g67247, Bradi2g49510, Bradi5g24675, Bradi1g30273, Bradi3g38570, Bradi3g05450, Bradi1g05202, Bradi4g28120, Bradi1g30860, Bradi4g42360, Bradi2g26375, Bradi1g39944, Bradi1g13680, Bradi3g28630, Bradi1g37337, Bradi1g34331, Bradi1g15800, Bradi3g05300, Bradi2g25227, Bradi1g21625, Bradi3g56740, Bradi3g55987, Bradi2g03990, Bradi1g36851, Bradi2g35070,
Bradi1g56535, Bradi2g59510, Bradi5g02240, Bradi4g07637, Bradi2g03760, Bradi1g16089, Bradi5g18206, Bradi4g02676, Bradi3g32382, Bradi4g31785, Bradi3g58295, Bradi2g08983, Bradi3g49722, Bradi2g37400, Bradi3g20490, Bradi1g76012, Bradi4g36150, Bradi4g41616, Bradi3g56517, Bradi4g25810, Bradi2g13157, Bradi4g19615, Bradi2g06832, Bradi4g28057, Bradi2g33020,
Bradi1g28940, Bradi2g00660, Bradi2g25340, Bradi4g37064, Bradi2g27816, Bradi3g51430, Bradi3g19100, Bradi4g28451, Bradi4g12889, Bradi3g05100, Bradi3g43601, Bradi2g18840, Bradi3g39510, Bradi2g03947, Bradi1g77862, Bradi3g03260, Bradi5g23645, Bradi1g14370, Bradi2g58140, Bradi3g54776, Bradi1g59660, Bradi2g56802, Bradi5g08092, Bradi2g05940, Bradi1g07960,
Bradi3g01703, Bradi2g11214, Bradi3g37145, Bradi3g30775, Bradi1g03670, Bradi3g49570, Bradi1g31486, Bradi2g22610, Bradi3g04754, Bradi5g01210, Bradi4g01027, Bradi4g26627, Bradi4g06873, Bradi5g03550, Bradi1g54663, Bradi1g71640, Bradi4g26170, Bradi2g23797, Bradi3g05226, Bradi2g12637, Bradi1g06870, Bradi1g59670, Bradi1g56660, Bradi3g15690, Bradi3g15500,
Bradi3g18500, Bradi1g33160, Bradi3g56630, Bradi1g12770, Bradi3g27960, Bradi1g50212, Bradi4g26761, Bradi4g06139, Bradi3g35720, Bradi1g32241, Bradi1g27185, Bradi3g48350, Bradi4g15113, Bradi1g60810, Bradi1g28770, Bradi1g61040, Bradi1g67430, Bradi4g44050, Bradi1g61540, Bradi3g20560, Bradi1g44675, Bradi4g16420, Bradi5g07505, Bradi3g18810, Bradi2g19177,
Bradi2g31200, Bradi3g52400, Bradi4g21743, Bradi3g41550, Bradi4g36910, Bradi3g36950, Bradi4g41000, Bradi1g72860, Bradi3g17590, Bradi4g20563, Bradi2g34420, Bradi1g33240, Bradi3g05203, Bradi1g25410, Bradi3g54247, Bradi2g49240, Bradi4g31030, Bradi1g11640, Bradi4g03193, Bradi1g00567, Bradi3g42037, Bradi3g20840, Bradi1g71170, Bradi1g14380, Bradi4g35363,
Bradi2g42858, Bradi2g26190, Bradi3g60920, Bradi4g33727, Bradi1g74541, Bradi1g51210, Bradi3g16300, Bradi3g06060, Bradi3g51310, Bradi1g51520, Bradi3g28417, Bradi2g48720, Bradi5g11170, Bradi3g15930, Bradi4g26525, Bradi1g07070, Bradi3g27555, Bradi4g11478, Bradi1g05210, Bradi1g36572, Bradi3g00942, Bradi5g06566, Bradi4g01496, Bradi5g05692, Bradi3g24760,
Bradi4g04846, Bradi2g05145, Bradi1g78630, Bradi1g27000, Bradi5g01960, Bradi3g00270, Bradi3g04256, Bradi4g19457, Bradi2g26635, Bradi4g09827, Bradi1g33245, Bradi1g18570, Bradi2g37140, Bradi3g34340, Bradi4g28915, Bradi4g27886, Bradi3g17503, Bradi2g23027, Bradi5g01060, Bradi2g55180, Bradi1g52280, Bradi4g42320, Bradi4g18910, Bradi1g51740, Bradi3g04900,
Bradi5g15396, Bradi3g07190, Bradi4g28410, Bradi1g00800, Bradi4g07050, Bradi3g03150, Bradi4g23887, Bradi4g17950, Bradi4g01780, Bradi1g62007, Bradi3g38655, Bradi1g42630, Bradi1g72840, Bradi3g20070, Bradi3g22015, Bradi1g03207, Bradi1g03235, Bradi4g27430, Bradi2g08840, Bradi4g11810, Bradi1g23110, Bradi5g14980, Bradi1g33155, Bradi3g21480, Bradi3g30390,
Bradi3g08880, Bradi3g34270, Bradi4g10525, Bradi2g43930, Bradi3g19440, Bradi2g57398, Bradi1g71371, Bradi3g37140, Bradi3g60687, Bradi5g07824, Bradi5g21900, Bradi4g36267, Bradi2g42260, Bradi1g29550, Bradi4g16965, Bradi2g41050, Bradi1g23250, Bradi1g52545, Bradi1g77060, Bradi3g07490, Bradi3g18271, Bradi3g39340, Bradi3g30448, Bradi5g21750, Bradi2g21264,
Bradi4g34910, Bradi1g48921, Bradi2g16231, Bradi3g35150, Bradi2g11746, Bradi3g19470, Bradi3g02950, Bradi4g12210, Bradi1g64841, Bradi2g07470, Bradi3g45710, Bradi2g40100, Bradi2g18970, Bradi3g01710, Bradi1g58080, Bradi2g35730, Bradi1g12940, Bradi3g38178, Bradi3g04701, Bradi4g32987, Bradi3g06430, Bradi1g20690, Bradi2g47980, Bradi3g28181, Bradi2g10110,
Bradi1g63645, Bradi1g37210, Bradi5g17330, Bradi4g07690, Bradi3g53450, Bradi5g08156, Bradi1g50897, Bradi1g27370, Bradi2g11140, Bradi2g08120, Bradi1g76362, Bradi1g45470, Bradi2g59137, Bradi3g25661, Bradi4g39010, Bradi3g36430, Bradi5g07261, Bradi2g05630, Bradi4g42817, Bradi5g03822, Bradi5g06125, Bradi1g28260, Bradi3g10630, Bradi1g36560, Bradi4g26520,
Bradi5g12590, Bradi1g48173
